Pathway: Non-homologous end-joining - Thamnophis sirtalis (common garter snake)
KEGG pathway tsr03450
Organism: Thamnophis sirtalis (common garter snake) (Eukaryotes > Animals > Reptiles > Squamata)
The steps and any description are KEGG's general ones. This genome's genes are matched to them by orthology.
Only part of this genome's gene assignments is listed here.
Class: Genetic Information Processing > Replication and repair

[Genes]
POLL (106549200): DNA polymerase lambda [K03512; EC 2.7.7.7, 4.2.99.-]
POLM (106554850): DNA-directed DNA/RNA polymerase mu-like [K03513; EC 2.7.7.7]
FEN1 (106539929): flap endonuclease 1 [K04799; EC 3.1.-.-]
PRKDC (106554042): DNA-dependent protein kinase catalytic subunit [K06642; EC 2.7.11.1]
LIG4 (106543713): DNA ligase 4 [K10777; EC 6.5.1.1]
MRE11 (106554130): double-strand break repair protein MRE11A [K10865]
RAD50 (106547556): DNA repair protein RAD50-like [K10866; EC 3.6.-.-]
XRCC6 (106537808): X-ray repair cross-complementing protein 6 isoform X1 [K10884]
XRCC5 (106557225): X-ray repair cross-complementing protein 5 [K10885]
XRCC4 (106541723): DNA repair protein XRCC4 [K10886]
DCLRE1C (106539547): protein artemis [K10887; EC 3.1.-.-]
NHEJ1 (106546248): non-homologous end-joining factor 1 [K10980]
